Organism: Limihaloglobus sulfuriphilus. Proteins placed by automatic annotation (unreviewed entries).

Sub-pathway: 1-deoxy-D-xylulose 5-phosphate from D-glyceraldehyde 3-phosphate and pyruvate
Step 1 of 1: 1-deoxy-D-xylulose-5-phosphate synthase (EC 2.2.1.7). Genes: dxs (SMSP2_00563, A0A1Q2MC34)
  D-glyceraldehyde 3-phosphate + pyruvate + H(+) = 1-deoxy-D-xylulose 5-phosphate + CO2 [RHEA:12605]

Pathway: 1-deoxy-D-xylulose 5-phosphate biosynthesis (metabolic intermediate biosynthesis) in Limihaloglobus sulfuriphilus.
